Organism: Aquilegia oxysepala
Source: MapMan bin assignment (PLAZA 5.0)

Genes assigned to this bin (3):
- Aqoxy1G00214
- Aqoxy2G00599
- Aqoxy3G03507

MapMan bin: Cytoskeleton organisation > microfilament network > actin polymerisation > formin actin filament elongation factor activities > group-II formin
Identifier: 20.2.2.6.2
Parent bin: Cytoskeleton organisation > microfilament network > actin polymerisation > formin actin filament elongation factor activities
